Nutrient uptake > metal homeostasis > reduction-based strategy uptake > metal ion-chelate reductase (FRO)
Digitaria exilis, MapMan bin assignment (PLAZA 5.0)

Identifier: 25.4.1.1
Parent bin: Nutrient uptake > metal homeostasis > reduction-based strategy uptake

Genes assigned to this bin (2):
- Dexi7A01G0007550
- Dexi7B01G0008510
